Pathway: Aminobenzoate degradation - Pyrococcus abyssi
KEGG pathway pab00627
Organism: Pyrococcus abyssi (Prokaryotes > Archaea > Methanobacteriota > Pyrococcus)
Genes are placed on KEGG's reference pathway by orthology. The organism may not use every step.
Class: Metabolism > Xenobiotics biodegradation and metabolism

## Reactions
Benzoyl phosphate => Benzoate. Benzoyl phosphate + H2O <=> Benzoate + Orthophosphate (R01421, EC 3.6.1.7). Catalysed by acylphosphatase: PAB7421.
Phenol => 4-Hydroxybenzoate. 4-Hydroxybenzoate <=> Phenol + CO2 (R01238, EC 4.1.1.61). Catalysed by flavin prenyltransferase: d1 (PAB0651).
Benzamide => Benzoate. Benzamide + H2O <=> Benzoate + Ammonia (R05590, EC 3.5.1.4). Catalysed by amidase: PAB0614.
